EMBL GEMs Saccharomonospora cyanea NA 134: Tyrosine metabolism
Organism: Saccharomonospora cyanea NA 134
5 reactions and 5 genes.
The model file names no subsystems; reactions are grouped by the subsystem or pathway that their identifiers have in BiGG, VMH, KEGG or MetaCyc, so a group may be only a fragment of its pathway.

1. 4 Hydroxyphenylpyruvateoxygen oxidoreductase, EC 1.13.11.27
   3-(4-Hydroxyphenyl)pyruvate + O2 -> CO2 + Homogentisate  (cytosol)
   Genes: WP_005459139.1

2. Homogentisateoxygen 1 2 oxidoreductase  decyclizing, EC 1.13.11.5
   O2 + Homogentisate -> H+ + 4 Maleylacetoacetate  (cytosol)
   Genes: WP_005453847.1

3. Maleylacetoacetate isomerase, EC 5.2.1.2
   4 Maleylacetoacetate -> 4 Fumarylacetoacetate  (cytosol)

4. Fumarylacetoacetase, EC 3.7.1.2
   H2O + 4 Fumarylacetoacetate -> Acetoacetate + Fumarate + H+  (cytosol)
   Genes: WP_005453849.1

5. 2-hydroxyhepta-2,4-diene-1,7-dioate isomerase
   2-Hydroxyhepta-2-4-dienedioate <-> 2-Oxohept-3-ene-1,7-dioate  (cytosol)
   Genes: WP_005453994.1 or WP_005454742.1

Genes: WP_005459139.1, WP_005453849.1, WP_005453847.1, WP_005453994.1, WP_005454742.1